NAD(+) biosynthesis in Mitsuokella multacida DSM 20544

Class: Cofactor biosynthesis. Proteins placed by automatic annotation (unreviewed entries).

Sub-pathway: nicotinate D-ribonucleotide from nicotinate
Step 1 of 1: nicotinate phosphoribosyltransferase (EC 6.3.4.21). Genes: pncB (MITSMUL_03662, C9KKG3)
  5-phospho-alpha-D-ribose 1-diphosphate + nicotinate + ATP + H2O = nicotinate beta-D-ribonucleotide + ADP + phosphate + diphosphate [RHEA:36163]

Sub-pathway: deamido-NAD(+) from nicotinate D-ribonucleotide
Step 1 of 1: nicotinate-nucleotide adenylyltransferase (EC 2.7.7.18). Genes: nadD (MITSMUL_05369, C9KQ55)
  nicotinate beta-D-ribonucleotide + ATP + H(+) = deamido-NAD(+) + diphosphate [RHEA:22860]

Sub-pathway: NAD(+) from deamido-NAD(+) (L-Gln route)
Step 1 of 1: NAD(+) synthase (glutamine-hydrolyzing) (EC 6.3.5.1). Genes: nadE (MITSMUL_03506, C9KK08)
  deamido-NAD(+) + L-glutamine + ATP + H2O = L-glutamate + AMP + diphosphate + NAD(+) + H(+) [RHEA:24384]
